Predicted complex AIFM2-AIFM3-ANGPTL4-CIMAP1D and others
Organism: Homo sapiens
Complex Portal accession: CPX-21548

Components:
1. NMT2 (Glycylpeptide N-tetradecanoyltransferase 2, UniProt O60551)
2. NMT1 (Glycylpeptide N-tetradecanoyltransferase 1, UniProt P30419)
3. MARCKSL1 (MARCKS-related protein, UniProt P49006)
4. DEFB1 (Beta-defensin 1, UniProt P60022)
5. CIMAP1D (Protein CIMAP1D, UniProt Q3SX64)
6. SPMIP4 (Sperm-associated microtubule inner protein 4, UniProt Q8N865)
7. LRATD2 (Protein LRATD2, UniProt Q96KN1)
8. AIFM3 (Apoptosis-inducing factor 3, UniProt Q96NN9)
9. AIFM2 (Ferroptosis suppressor protein 1, UniProt Q9BRQ8)
10. ANGPTL4 (Angiopoietin-related protein 4, UniProt Q9BY76)
11. HEBP1 (Heme-binding protein 1, UniProt Q9NRV9)

hu.MAP: huMAP3_13003.1
Evidence: machine learning method evidence used in automatic assertion (ECO:0008004)